Poxalicum (Penicillium-GEMs): colupulone and cohumulone biosynthesis
Organism: Penicillium oxalicum
4 reactions and 1 gene.
The model file names no subsystems; reactions are grouped by the subsystem or pathway that their identifiers have in BiGG, VMH, KEGG or MetaCyc, so a group may be only a fragment of its pathway.

1. no name ENZRXN-12520 (RXN-7812)
   phlorisobutyrophenone + dimethylallyl diphosphate -> H+ (PROTON_CCO-CYTOSOL) + diphosphate + 4-prenylphlorisobutyrophenone
   Genes: unknown gene

2. no name ENZRXN-12521 (RXN-7813)
   dimethylallyl diphosphate + 4-prenylphlorisobutyrophenone -> diprenylphlorisobutyrophenone + diphosphate
   Genes: unknown gene

3. no name RXN-7809 (RXN-7809)
   diprenylphlorisobutyrophenone + a reduced electron acceptor + oxygen (OXYGEN-MOLECULE_CCO-CYTOSOL) -> H2O + cohumulone + an oxidized electron acceptor
   Genes: unknown gene

4. no name ENZRXN-14699 (RXN-7805)
   3 H+ (PROTON_CCO-CYTOSOL) + 3 malonyl-CoA + isobutanoyl-CoA -> phlorisobutyrophenone + 3 CO2 + 4 CoA
   Genes: 2098